Aminoacyl-tRNA synthetases in Cereibacter sphaeroides KD131 KCTC 12085

Genome GCF_000021005.1 (Alphaproteobacteria); 22 of 26 orthologous groups present.

- AlaS, Alanyl-tRNA synthetase (COG0013; EC 6.1.1.7): RSKD131_RS08615 (WP_015920968.1, 883 aa)
  tRNA(Ala) + L-alanine + ATP = L-alanyl-tRNA(Ala) + AMP + diphosphate
- ArgS, Arginyl-tRNA synthetase (COG0018; EC 6.1.1.19): RSKD131_RS06080 (WP_015920626.1, 580 aa)
  tRNA(Arg) + L-arginine + ATP = L-arginyl-tRNA(Arg) + AMP + diphosphate
- AspS, Aspartyl-tRNA synthetase (COG0173; EC 6.1.1.12): RSKD131_RS10565 (WP_015921242.1, 591 aa)
  tRNA(Asp) + L-aspartate + ATP = L-aspartyl-tRNA(Asp) + AMP + diphosphate
- CysS, Cysteinyl-tRNA synthetase (COG0215; EC 6.1.1.16): RSKD131_RS05005 (WP_015920474.1, 519 aa)
  tRNA(Cys) + L-cysteine + ATP = L-cysteinyl-tRNA(Cys) + AMP + diphosphate
- GatA, Asp-tRNAAsn/Glu-tRNAGln amidotransferase A subunit or related amidase (COG0154; EC 6.3.5.7): RSKD131_RS02835 (WP_012643830.1, 491 aa), RSKD131_RS03450 (WP_012643911.1, 495 aa), RSKD131_RS14055 (WP_015921732.1, 441 aa), RSKD131_RS17180 (WP_012641091.1, 452 aa), RSKD131_RS17955 (WP_012641217.1, 477 aa)
  L-glutamyl-tRNA(Gln) + L-glutamine + ATP + H2O = L-glutaminyl-tRNA(Gln) + L-glutamate + ADP + phosphate + H(+)
- GatB, Asp-tRNAAsn/Glu-tRNAGln amidotransferase B subunit (COG0064): RSKD131_RS01415 (WP_012643612.1, 503 aa)
- GatC, Asp-tRNAAsn/Glu-tRNAGln amidotransferase C subunit (COG0721): RSKD131_RS02830 (WP_002719430.1, 95 aa)
- GlyS, Glycyl-tRNA synthetase beta subunit (COG0751; EC 6.1.1.14): RSKD131_RS00810 (WP_012643526.1, 728 aa)
  tRNA(Gly) + glycine + ATP = glycyl-tRNA(Gly) + AMP + diphosphate
- GlyQ, Glycyl-tRNA synthetase alpha subunit (COG0752; EC 6.1.1.14): RSKD131_RS00795 (WP_012643523.1, 312 aa)
  tRNA(Gly) + glycine + ATP = glycyl-tRNA(Gly) + AMP + diphosphate
- HisS, Histidyl-tRNA synthetase (COG0124; EC 6.1.1.21): RSKD131_RS18055 (WP_012641234.1, 494 aa)
  tRNA(His) + L-histidine + ATP = L-histidyl-tRNA(His) + AMP + diphosphate + H(+)
- IleS, Isoleucyl-tRNA synthetase (COG0060; EC 6.1.1.5): RSKD131_RS09215 (WP_015921056.1, 999 aa)
  tRNA(Ile) + L-isoleucine + ATP = L-isoleucyl-tRNA(Ile) + AMP + diphosphate
- LeuS, Leucyl-tRNA synthetase (COG0495; EC 6.1.1.4): RSKD131_RS10695 (WP_015921266.1, 847 aa)
  tRNA(Leu) + L-leucine + ATP = L-leucyl-tRNA(Leu) + AMP + diphosphate
- LysS, Lysyl-tRNA synthetase (class I) (COG1384; EC 6.1.1.6): RSKD131_RS09295 (WP_015921070.1, 526 aa)
  tRNA(Lys) + L-lysine + ATP = L-lysyl-tRNA(Lys) + AMP + diphosphate
- MetG, Methionyl-tRNA synthetase (COG0143; EC 6.1.1.10): RSKD131_RS08500 (WP_015920952.1, 572 aa)
  tRNA(Met) + L-methionine + ATP = L-methionyl-tRNA(Met) + AMP + diphosphate
- PheS, Phenylalanyl-tRNA synthetase alpha subunit (COG0016; EC 6.1.1.20): RSKD131_RS00315 (WP_012643450.1, 360 aa)
  tRNA(Phe) + L-phenylalanine + ATP = L-phenylalanyl-tRNA(Phe) + AMP + diphosphate + H(+)
- PheT, Phenylalanyl-tRNA synthetase beta subunit (COG0072; EC 6.1.1.20): RSKD131_RS00300 (WP_012643447.1, 805 aa)
  tRNA(Phe) + L-phenylalanine + ATP = L-phenylalanyl-tRNA(Phe) + AMP + diphosphate + H(+)
- ProS, Prolyl-tRNA synthetase (COG0442; EC 6.1.1.15): RSKD131_RS10375 (WP_011841663.1, 445 aa)
  tRNA(Pro) + L-proline + ATP = L-prolyl-tRNA(Pro) + AMP + diphosphate
- SerS, Seryl-tRNA synthetase (COG0172; EC 6.1.1.11): RSKD131_RS00480 (WP_012643477.1, 430 aa)
  (1) tRNA(Ser) + L-serine + ATP = L-seryl-tRNA(Ser) + AMP + diphosphate + H(+). (2) tRNA(Sec) + L-serine + ATP = L-seryl-tRNA(Sec) + AMP + diphosphate + H(+)
- TrpS, Tryptophanyl-tRNA synthetase (COG0180; EC 6.1.1.2): RSKD131_RS00550 (WP_012643487.1, 347 aa)
  tRNA(Trp) + L-tryptophan + ATP = L-tryptophyl-tRNA(Trp) + AMP + diphosphate + H(+)
- TyrS, Tyrosyl-tRNA synthetase (COG0162; EC 6.1.1.1): RSKD131_RS03895 (WP_012643975.1, 416 aa)
  tRNA(Tyr) + L-tyrosine + ATP = L-tyrosyl-tRNA(Tyr) + AMP + diphosphate + H(+)
- ThrS, Threonyl-tRNA synthetase (COG0441; EC 6.1.1.3): RSKD131_RS08285 (WP_015920919.1, 646 aa)
  tRNA(Thr) + L-threonine + ATP = L-threonyl-tRNA(Thr) + AMP + diphosphate + H(+)
- ValS, Valyl-tRNA synthetase (COG0525; EC 6.1.1.9): RSKD131_RS01430 (WP_012643613.1, 987 aa)
  tRNA(Val) + L-valine + ATP = L-valyl-tRNA(Val) + AMP + diphosphate
Not found in this genome: AsnS (COG0017), GRS1 (COG0423), LysU (COG1190), SepRS (COG2024)
